Organism: Manihot esculenta
Source: MapMan bin assignment (MapMan store resource 540)

Common symbiotic signalling pathway (40):
LOC110614279, LOC110630082, LOC110611436, manes.05g116800, manes.09g140100, LOC110607142, LOC110624655, LOC110618312, LOC110613705, LOC110615182, LOC110604590, LOC110617678, LOC110610335, LOC110609066, LOC110626566, LOC110604262, manes.05g040000, LOC110627447, LOC110619458, LOC110627851, LOC110604554, LOC110631128, LOC110606584, LOC110626125, LOC110626753,
manes.13g041400, LOC110626744, LOC110620696, LOC110609886, LOC110629899, LOC110629898, LOC110619857, LOC110609158, LOC110615273, LOC110602378, LOC110601704, LOC110621419, LOC110609197, manes.01g262100, LOC110608626

Arbuscule branching (16):
- LOC110625611 (GRAS family protein RAM1)
- LOC110630447 (GRAS family protein RAD1)
- LOC110631170 (GRAS family protein RAD1)
- LOC110601491 (DELLA protein RGL1)
- LOC110611456 (DELLA protein RGL1)
- LOC110608879 (DELLA protein RGL1)
- LOC110615343 (AP2-like ethylene-responsive transcription factor At1g79700)
- LOC110610557 (AP2-like ethylene-responsive transcription factor At1g79700)
- LOC110603453 (DELLA protein RGL1)
- LOC110610269 (DELLA protein RGL1)
- LOC110630715 (GRAS family protein RAD1)
- LOC110611252 (scarecrow-like protein 18)
- manes.12g108900
- LOC110611056 (scarecrow-like protein 18)
- LOC110615477 (DELLA protein RGL1)
- manes.03g203700

Lipid biosynthesis (3):
- LOC110617664 (palmitoyl-acyl carrier protein thioesterase, chloroplastic)
- LOC110600005 (palmitoyl-acyl carrier protein thioesterase, chloroplastic)
- LOC110611359 (glycerol-3-phosphate acyltransferase RAM2)

Solute transport (6):
LOC110611467 LOC110616977 LOC110618107 LOC110625739 LOC110629337 LOC110630504

MapMan bin: External stimuli response > symbiont
Identifier: 26.10
Parent bin: External stimuli response
Child terms with annotated genes: External stimuli response > symbiont > common symbiotic signalling pathway (CSSP) (40); External stimuli response > symbiont > arbuscule branching (16); External stimuli response > symbiont > lipid biosynthesis (3); External stimuli response > symbiont > solute transport (6)
